# Nutrient uptake > nitrogen assimilation > ammonium assimilation > glutamate synthase activities > Fd-dependent glutamate synthase (Fd-GOGAT)

Organism: Glycine max
Source: MapMan bin assignment (MapMan store resource 533)

Genes assigned to this bin (2):
- LOC548016 (ferredoxin-dependent glutamate synthase, chloroplastic)
- LOC100809299 (ferredoxin-dependent glutamate synthase, chloroplastic)

Identifier: 25.1.4.2.1
Parent bin: Nutrient uptake > nitrogen assimilation > ammonium assimilation > glutamate synthase activities
